A KEGG organism pathway
Organism: Oceanobacillus iheyensis (Prokaryotes > Bacteria > Bacilli > Oceanobacillus)
Genes are placed on KEGG's reference pathway by orthology. The organism may not use every step.

## Genes
OB2027: protein-export membrane protein [K12257]
secE (OB0105): preprotein translocase subunit [K03073]
OB2430: preprotein translocase subunit [K03075]
secY (OB0139): preprotein translocase subunit [K03076]
OB2032: hypothetical conserved protein [K03210]
spoIIIJ (OB3494): stage III sporulation protein J [K03217]
secA (OB2496): preprotein translocase subunit [K03070; EC 7.4.2.8]
OB1529: signal recognition particle (docking protein) [K03110]
OB1531: signal recognition particle [K03106; EC 3.6.5.4]
OB1738: hypothetical conserved protein [K03116]
OB1358: hypothetical conserved protein [K03116]
OB1737: hypothetical conserved protein [K03118]

This pathway is Bacterial secretion system - Oceanobacillus iheyensis.
KEGG pathway oih03070
Class: Environmental Information Processing > Membrane transport
